One subsystem of EMBL GEMs Peptoanaerobacter stomatis CM2, a genome-scale metabolic model of Peptoanaerobacter stomatis CM2: 97 reactions and 38 genes.
The model file names no subsystems; reactions are grouped by the subsystem or pathway that their identifiers have in BiGG, VMH, KEGG or MetaCyc, so a group may be only a fragment of its pathway.

- Acetoacetyl-ACP + H+ + Nicotinamide adenine dinucleotide phosphate - reduced <=> (3R)-3-Hydroxyacyl-[acyl-carrier protein] + Nicotinamide adenine dinucleotide phosphate in the cytosol. 3-oxoacyl-[acyl-carrier-protein] reductase (n-C4:0) (EC 1.1.1.100), encoded by WP_009526601.1 or WP_009526653.1 or WP_009527749.1.
- (3R)-3-Hydroxyacyl-[acyl-carrier protein] => But-2-enoyl-[acyl-carrier protein] + H2O in the cytosol. 3-hydroxyacyl-[acyl-carrier-protein] dehydratase (n-C4:0) (EC 4.2.1.58), encoded by WP_009526655.1.
- But-2-enoyl-[acyl-carrier protein] + H+ + Nicotinamide adenine dinucleotide - reduced => Butyryl-ACP (n-C4:0ACP) + Nicotinamide adenine dinucleotide in the cytosol. Enoyl-[acyl-carrier-protein] reductase (NADH) (n-C4:0) (EC 2.3.1.-), encoded by WP_009526650.1.
- Butyryl-ACP (n-C4:0ACP) + H+ + Malonyl-[acyl-carrier protein] => 3-Oxohexanoyl-[acyl-carrier protein] + Acyl carrier protein + CO2 in the cytosol. 3-oxoacyl-[acyl-carrier-protein] synthase (n-C6:0) (EC 2.3.1.86), encoded by WP_009526649.1 or WP_009526654.1.
- 3-Oxohexanoyl-[acyl-carrier protein] + H+ + Nicotinamide adenine dinucleotide phosphate - reduced <=> (R)-3-Hydroxyhexanoyl-[acyl-carrier protein] + Nicotinamide adenine dinucleotide phosphate in the cytosol. 3-oxoacyl-[acyl-carrier-protein] reductase (n-C6:0) (EC 2.3.1.86), encoded by WP_009526601.1 or WP_009526653.1 or WP_009527749.1.
- (R)-3-Hydroxyhexanoyl-[acyl-carrier protein] => H2O + Trans-Hex-2-enoyl-[acyl-carrier protein] in the cytosol. 3-hydroxyacyl-[acyl-carrier-protein] dehydratase (n-C6:0) (EC 4.2.1.59), encoded by WP_009526655.1.
- H+ + Nicotinamide adenine dinucleotide - reduced + Trans-Hex-2-enoyl-[acyl-carrier protein] => Hexanoyl-ACP (n-C6:0ACP) + Nicotinamide adenine dinucleotide in the cytosol. Enoyl-[acyl-carrier-protein] reductase (NADH) (n-C6:0) (EC 2.3.1.-), encoded by WP_009526650.1.
- H+ + Hexanoyl-ACP (n-C6:0ACP) + Malonyl-[acyl-carrier protein] => 3-Oxooctanoyl-[acyl-carrier protein] + Acyl carrier protein + CO2 in the cytosol. 3-oxoacyl-[acyl-carrier-protein] synthase (n-C8:0) (EC 2.3.1.86), encoded by WP_009526649.1 or WP_009526654.1.
- 3-Oxooctanoyl-[acyl-carrier protein] + H+ + Nicotinamide adenine dinucleotide phosphate - reduced <=> (R)-3-Hydroxyoctanoyl-[acyl-carrier protein] + Nicotinamide adenine dinucleotide phosphate in the cytosol. 3-oxoacyl-[acyl-carrier-protein] reductase (n-C8:0) (EC 2.3.1.86), encoded by WP_009526601.1 or WP_009526653.1 or WP_009527749.1.
- (R)-3-Hydroxyoctanoyl-[acyl-carrier protein] => H2O + Trans-Oct-2-enoyl-[acyl-carrier protein] in the cytosol. 3-hydroxyacyl-[acyl-carrier-protein] dehydratase (n-C8:0) (EC 4.2.1.59), encoded by WP_009526655.1.
- H+ + Nicotinamide adenine dinucleotide - reduced + Trans-Oct-2-enoyl-[acyl-carrier protein] => Nicotinamide adenine dinucleotide + Octanoyl-ACP (n-C8:0ACP) in the cytosol. Enoyl-[acyl-carrier-protein] reductase (NADH) (n-C8:0) (EC 2.3.1.-), encoded by WP_009526650.1.
- H+ + Malonyl-[acyl-carrier protein] + Octanoyl-ACP (n-C8:0ACP) => 3-Oxodecanoyl-[acyl-carrier protein] + Acyl carrier protein + CO2 in the cytosol. 3-oxoacyl-[acyl-carrier-protein] synthase (n-C10:0) (EC 2.3.1.86), encoded by WP_009526649.1 or WP_009526654.1.
- 3-Oxodecanoyl-[acyl-carrier protein] + H+ + Nicotinamide adenine dinucleotide phosphate - reduced <=> (R)-3-Hydroxydecanoyl-[acyl-carrier protein] + Nicotinamide adenine dinucleotide phosphate in the cytosol. 3-oxoacyl-[acyl-carrier-protein] reductase (n-C10:0) (EC 2.3.1.86), encoded by WP_009526601.1 or WP_009526653.1 or WP_009527749.1.
- (R)-3-Hydroxydecanoyl-[acyl-carrier protein] => H2O + Trans-Dec-2-enoyl-[acyl-carrier protein] in the cytosol. 3-hydroxyacyl-[acyl-carrier-protein] dehydratase (n-C10:0) (EC 4.2.1.59), encoded by WP_009526655.1.
- H+ + Nicotinamide adenine dinucleotide - reduced + Trans-Dec-2-enoyl-[acyl-carrier protein] => Decanoyl-ACP (n-C10:0ACP) + Nicotinamide adenine dinucleotide in the cytosol. Enoyl-[acyl-carrier-protein] reductase (NADH) (n-C10:0) (EC 2.3.1.-), encoded by WP_009526650.1.
- Decanoyl-ACP (n-C10:0ACP) + H+ + Malonyl-[acyl-carrier protein] => 3-Oxododecanoyl-[acyl-carrier protein] + Acyl carrier protein + CO2 in the cytosol. 3-oxoacyl-[acyl-carrier-protein] synthase (n-C12:0) (EC 2.3.1.86), encoded by WP_009526649.1 or WP_009526654.1.
- 3-Oxododecanoyl-[acyl-carrier protein] + H+ + Nicotinamide adenine dinucleotide phosphate - reduced <=> (R)-3-Hydroxydodecanoyl-[acyl-carrier protein] + Nicotinamide adenine dinucleotide phosphate in the cytosol. 3-oxoacyl-[acyl-carrier-protein] reductase (n-C12:0) (EC 2.3.1.86), encoded by WP_009526601.1 or WP_009526653.1 or WP_009527749.1.
- (R)-3-Hydroxydodecanoyl-[acyl-carrier protein] => H2O + Trans-Dodec-2-enoyl-[acyl-carrier protein] in the cytosol. 3-hydroxyacyl-[acyl-carrier-protein] dehydratase (n-C12:0) (EC 4.2.1.59), encoded by WP_009526655.1.
- H+ + Nicotinamide adenine dinucleotide - reduced + Trans-Dodec-2-enoyl-[acyl-carrier protein] => Dodecanoyl-ACP (n-C12:0ACP) + Nicotinamide adenine dinucleotide in the cytosol. Enoyl-[acyl-carrier-protein] reductase (NADH) (n-C12:0) (EC 2.3.1.-), encoded by WP_009526650.1.
- Dodecanoyl-ACP (n-C12:0ACP) + H+ + Malonyl-[acyl-carrier protein] => 3-Oxotetradecanoyl-[acyl-carrier protein] + Acyl carrier protein + CO2 in the cytosol. 3-oxoacyl-[acyl-carrier-protein] synthase (n-C14:0) (EC 2.3.1.86), encoded by WP_009526649.1 or WP_009526654.1.
- 3-Oxotetradecanoyl-[acyl-carrier protein] + H+ + Nicotinamide adenine dinucleotide phosphate - reduced <=> (R)-3-Hydroxytetradecanoyl-[acyl-carrier protein] + Nicotinamide adenine dinucleotide phosphate in the cytosol. 3-oxoacyl-[acyl-carrier-protein] reductase (n-C14:0) (EC 2.3.1.86), encoded by WP_009526601.1 or WP_009526653.1 or WP_009527749.1.
- (R)-3-Hydroxytetradecanoyl-[acyl-carrier protein] => H2O + Trans-Tetradec-2-enoyl-[acyl-carrier protein] in the cytosol. 3-hydroxyacyl-[acyl-carrier-protein] dehydratase (n-C14:0) (EC 4.2.1.59), encoded by WP_009526655.1.
- H+ + Nicotinamide adenine dinucleotide - reduced + Trans-Tetradec-2-enoyl-[acyl-carrier protein] => Myristoyl-ACP (n-C14:0ACP) + Nicotinamide adenine dinucleotide in the cytosol. Enoyl-[acyl-carrier-protein] reductase (NADH) (n-C14:0) (EC 2.3.1.-), encoded by WP_009526650.1.
- H+ + Malonyl-[acyl-carrier protein] + Myristoyl-ACP (n-C14:0ACP) => 3-Oxohexadecanoyl-[acyl-carrier protein] + Acyl carrier protein + CO2 in the cytosol. 3-oxoacyl-[acyl-carrier-protein] synthase (n-C16:0) (EC 2.3.1.86), encoded by WP_009526649.1 or WP_009526654.1.
- 3-Oxohexadecanoyl-[acyl-carrier protein] + H+ + Nicotinamide adenine dinucleotide phosphate - reduced <=> R-3-hydroxypalmitoyl-[acyl-carrier protein] + Nicotinamide adenine dinucleotide phosphate in the cytosol. 3-oxoacyl-[acyl-carrier-protein] reductase (n-C16:0) (EC 2.3.1.86), encoded by WP_009526601.1 or WP_009526653.1 or WP_009527749.1.
- R-3-hydroxypalmitoyl-[acyl-carrier protein] => H2O + Trans-Hexadec-2-enoyl-[acyl-carrier protein] in the cytosol. 3-hydroxyacyl-[acyl-carrier-protein] dehydratase (n-C16:0) (EC 4.2.1.59), encoded by WP_009526655.1.
- H+ + Nicotinamide adenine dinucleotide - reduced + Trans-Hexadec-2-enoyl-[acyl-carrier protein] => Nicotinamide adenine dinucleotide + Palmitoyl-ACP (n-C16:0ACP) in the cytosol. Enoyl-[acyl-carrier-protein] reductase (NADH) (n-C16:0) (EC 1.3.1.9), encoded by WP_009526650.1.
- H+ + Malonyl-[acyl-carrier protein] + Palmitoyl-ACP (n-C16:0ACP) => 3-Oxooctadecanoyl-[acyl-carrier protein] + Acyl carrier protein + CO2 in the cytosol. 3-oxoacyl-[acyl-carrier-protein] synthase (n-C18:0) (EC 2.3.1.41), encoded by WP_009526649.1 or WP_009526654.1.
- 3-Oxooctadecanoyl-[acyl-carrier protein] + H+ + Nicotinamide adenine dinucleotide phosphate - reduced <=> (R)-3-Hydroxyoctadecanoyl-[acyl-carrier protein] + Nicotinamide adenine dinucleotide phosphate in the cytosol. 3-oxoacyl-[acyl-carrier-protein] reductase (n-C18:0) (EC 1.1.1.100), encoded by WP_009526601.1 or WP_009526653.1 or WP_009527749.1.
- (R)-3-Hydroxyoctadecanoyl-[acyl-carrier protein] => H2O + Trans-octadec-2-enoyl-[acyl-carrier protein] in the cytosol. 3-hydroxyacyl-[acyl-carrier-protein] dehydratase (n-C18:0) (EC 4.2.1.61), encoded by WP_009526655.1.
- H+ + Nicotinamide adenine dinucleotide - reduced + Trans-octadec-2-enoyl-[acyl-carrier protein] => Nicotinamide adenine dinucleotide + Octadecanoyl-ACP (n-C18:0ACP) in the cytosol. Enoyl-[acyl-carrier-protein] reductase (NADH) (n-C18:0) (EC 1.3.1.9), encoded by WP_009526650.1.
- Acyl carrier protein + ATP + Tetradecanoate (n-C14:0) => AMP + Myristoyl-ACP (n-C14:0ACP) + Diphosphate in the cytosol. Acyl-[acyl-carrier-protein] synthetase (n-C14:0) (EC 6.2.1.20), no gene assigned.
- Acyl carrier protein + ATP + Hexadecanoate (n-C16:0) => AMP + Palmitoyl-ACP (n-C16:0ACP) + Diphosphate in the cytosol. Acyl-[acyl-carrier-protein] synthetase  (n-C16:0) (EC 6.2.1.20), no gene assigned.
- Acyl carrier protein + ATP + Hexadecenoate (n-C16:1) => AMP + Cis-hexadec-9-enoyl-[acyl-carrier protein] (n-C16:1) + Diphosphate in the cytosol. Acyl-[acyl-carrier-protein] synthetase  (n-C16:1), no gene assigned.
- H+ + Cis-hexadec-9-enoyl-[acyl-carrier protein] (n-C16:1) + Malonyl-[acyl-carrier protein] => 3-oxo-cis-vacc-11-enoyl-[acyl-carrier protein] + Acyl carrier protein + CO2 in the cytosol. 3-oxoacyl-[acyl-carrier-protein] synthase (n-C18:1) (EC 2.3.1.179), encoded by WP_009526649.1 or WP_009526654.1.
- 3-oxo-cis-vacc-11-enoyl-[acyl-carrier protein] + H+ + Nicotinamide adenine dinucleotide phosphate - reduced => (R)-3-hydroxy-cis-vacc-11-enoyl-[acyl-carrier protein] + Nicotinamide adenine dinucleotide phosphate in the cytosol. 3-oxoacyl-[acyl-carrier-protein] reductase (n-C18:1) (EC 1.1.1.100), encoded by WP_009526601.1 or WP_009526653.1 or WP_009527749.1.
- (R)-3-hydroxy-cis-vacc-11-enoyl-[acyl-carrier protein] => H2O + Trans-3-cis-11-vacceoyl-[acyl-carrier protein] in the cytosol. 3-hydroxyacyl-[acyl-carrier-protein] dehydratase (n-C18:1) (EC 4.2.1.61), encoded by WP_009526655.1.
- H+ + Nicotinamide adenine dinucleotide - reduced + Trans-3-cis-11-vacceoyl-[acyl-carrier protein] => Nicotinamide adenine dinucleotide + Cis-octadec-11-enoyl-[acyl-carrier protein] (n-C18:1) in the cytosol. Enoyl-[acyl-carrier-protein] reductase (NADH) (n-C18:1) (EC 1.3.1.9), encoded by WP_009526650.1.
- Acyl carrier protein + ATP + Octadecenoate (n-C18:1) => AMP + Cis-octadec-11-enoyl-[acyl-carrier protein] (n-C18:1) + Diphosphate in the cytosol. Acyl-[acyl-carrier-protein] synthetase  (n-C18:1), no gene assigned.
- Acyl carrier protein + ATP + Octadecanoate (n-C18:0) => AMP + Octadecanoyl-ACP (n-C18:0ACP) + Diphosphate in the cytosol. Acyl-[acyl-carrier-protein] synthetase  (n-C18:0) (EC 6.2.1.20), no gene assigned.
- Acyl carrier protein + ATP + Dodecanoate (n-C12:0) => AMP + Dodecanoyl-ACP (n-C12:0ACP) + Diphosphate in the cytosol. Acyl-[acyl-carrier-protein] synthetase  (n-C12:0) (EC 6.2.1.), no gene assigned.
- Acyl carrier protein + ATP + Decanoate (n-C10:0) => AMP + Decanoyl-ACP (n-C10:0ACP) + Diphosphate in the cytosol. Acyl-[acyl-carrier-protein] synthetase  (n-C10:0) (EC 6.2.1.20), no gene assigned.
- Trans-Dec-2-enoyl-[acyl-carrier protein] <=> Cis-dec-3-enoyl-[acyl-carrier protein] (n-C10:1) in the cytosol. Trans-2-decenoyl-ACP isomerase, no gene assigned.
- Cis-dec-3-enoyl-[acyl-carrier protein] (n-C10:1) + H+ + Malonyl-[acyl-carrier protein] => 3-oxo-cis-dodec-5-enoyl-[acyl-carrier protein] + Acyl carrier protein + CO2 in the cytosol. 3-oxoacyl-[acyl-carrier-protein] synthase (n-C12:1) (EC 2.3.1.41), encoded by WP_009526649.1 or WP_009526654.1.
- 3-oxo-cis-dodec-5-enoyl-[acyl-carrier protein] + H+ + Nicotinamide adenine dinucleotide phosphate - reduced => (R)-3-hydroxy-cis-dodec-5-enoyl-[acyl-carrier protein] + Nicotinamide adenine dinucleotide phosphate in the cytosol. 3-oxoacyl-[acyl-carrier-protein] reductase (n-C12:1) (EC 1.1.1.100), encoded by WP_009526601.1 or WP_009526653.1 or WP_009527749.1.
- (R)-3-hydroxy-cis-dodec-5-enoyl-[acyl-carrier protein] => H2O + Trans-3-cis-5-dodecenoyl-[acyl-carrier protein] in the cytosol. 3-hydroxyacyl-[acyl-carrier-protein] dehydratase (n-C12:1) (EC 4.2.1.61), encoded by WP_009526655.1.
- H+ + Nicotinamide adenine dinucleotide - reduced + Trans-3-cis-5-dodecenoyl-[acyl-carrier protein] => Cis-dodec-5-enoyl-[acyl-carrier protein] (n-C12:1) + Nicotinamide adenine dinucleotide in the cytosol. Enoyl-[acyl-carrier-protein] reductase (NADH) (n-C12:1) (EC 1.3.1.9), encoded by WP_009526650.1.
- Cis-dodec-5-enoyl-[acyl-carrier protein] (n-C12:1) + H+ + Malonyl-[acyl-carrier protein] => 3-oxo-cis-myristol-7-eoyl-[acyl-carrier protein] + Acyl carrier protein + CO2 in the cytosol. 3-oxoacyl-[acyl-carrier-protein] synthase (n-C14:1) (EC 2.3.1.41), encoded by WP_009526649.1 or WP_009526654.1.
- 3-oxo-cis-myristol-7-eoyl-[acyl-carrier protein] + H+ + Nicotinamide adenine dinucleotide phosphate - reduced => (R)-3-hydroxy-cis-myristol-7-eoyl-[acyl-carrier protein] + Nicotinamide adenine dinucleotide phosphate in the cytosol. 3-oxoacyl-[acyl-carrier-protein] reductase (n-C14:1) (EC 1.1.1.100), encoded by WP_009526601.1 or WP_009526653.1 or WP_009527749.1.
- (R)-3-hydroxy-cis-myristol-7-eoyl-[acyl-carrier protein] => H2O + Trans-3-cis-7-myristoleoyl-[acyl-carrier protein] in the cytosol. 3-hydroxyacyl-[acyl-carrier-protein] dehydratase (n-C14:1) (EC 4.2.1.61), encoded by WP_009526655.1.
- H+ + Nicotinamide adenine dinucleotide - reduced + Trans-3-cis-7-myristoleoyl-[acyl-carrier protein] => Nicotinamide adenine dinucleotide + Cis-tetradec-7-enoyl-[acyl-carrier protein] (n-C14:1) in the cytosol. Enoyl-[acyl-carrier-protein] reductase (NADH) (n-C14:1) (EC 1.3.1.9), encoded by WP_009526650.1.
- H+ + Malonyl-[acyl-carrier protein] + Cis-tetradec-7-enoyl-[acyl-carrier protein] (n-C14:1) => 3-oxo-cis-palm-9-eoyl-[acyl-carrier protein] + Acyl carrier protein + CO2 in the cytosol. 3-oxoacyl-[acyl-carrier-protein] synthase (n-C16:1) (EC 2.3.1.41), encoded by WP_009526649.1 or WP_009526654.1.
- 3-oxo-cis-palm-9-eoyl-[acyl-carrier protein] + H+ + Nicotinamide adenine dinucleotide phosphate - reduced => (R)-3-hydroxy-cis-palm-9-eoyl-[acyl-carrier protein] + Nicotinamide adenine dinucleotide phosphate in the cytosol. 3-oxoacyl-[acyl-carrier-protein] reductase (n-C16:1) (EC 1.1.1.100), encoded by WP_009526601.1 or WP_009526653.1 or WP_009527749.1.
- (R)-3-hydroxy-cis-palm-9-eoyl-[acyl-carrier protein] => H2O + Trans-3-cis-9-palmitoleoyl-[acyl-carrier protein] in the cytosol. 3-hydroxyacyl-[acyl-carrier-protein] dehydratase (n-C16:1) (EC 4.2.1.61), encoded by WP_009526655.1.
- H+ + Nicotinamide adenine dinucleotide - reduced + Trans-3-cis-9-palmitoleoyl-[acyl-carrier protein] => Cis-hexadec-9-enoyl-[acyl-carrier protein] (n-C16:1) + Nicotinamide adenine dinucleotide in the cytosol. Enoyl-[acyl-carrier-protein] reductase (NADH) (n-C16:1) (EC 1.3.1.9), encoded by WP_009526650.1.
- 2 D-Alanine + ATP <=> ADP + D-Alanyl-D-alanine + H+ + Phosphate in the cytosol. D-alanine-D-alanine ligase (reversible) (EC 6.3.2.4), encoded by WP_009526948.1 or WP_009527321.1.
- D-Alanyl-D-alanine + ATP + UDP-N-acetylmuramoyl-L-alanyl-D-gamma-glutamyl-meso-2,6-diaminopimelate => ADP + H+ + Phosphate + UDP-N-acetylmuramoyl-L-alanyl-D-glutamyl-meso-2,6-diaminopimeloyl-D-alanyl-D-alanine in the cytosol. UDP-N-acetylmuramoyl-L-alanyl-D-glutamyl-meso-2,6-diaminopimeloyl-D-alanyl-D-alanine synthetase (EC 6.3.2.10), encoded by WP_009527474.1.
- Undecaprenyl phosphate + UDP-N-acetylmuramoyl-L-alanyl-D-glutamyl-meso-2,6-diaminopimeloyl-D-alanyl-D-alanine => Undecaprenyl-diphospho-N-acetylmuramoyl-L-alanyl-D-glutamyl-meso-2,6-diaminopimeloyl-D-alanyl-D-alanine + UMP in the cytosol. Phospho-N-acetylmuramoyl-pentapeptide-transferase (meso-2,6-diaminopimelate) (EC 2.7.8.13), encoded by WP_009528189.1.
- UDP-N-acetyl-D-glucosamine + Undecaprenyl-diphospho-N-acetylmuramoyl-L-alanyl-D-glutamyl-meso-2,6-diaminopimeloyl-D-alanyl-D-alanine => H+ + Undecaprenyl-diphospho-N-acetylmuramoyl-(N-acetylglucosamine)-L-ala-D-glu-meso-2,6-diaminopimeloyl-D-ala-D-ala + UDP in the cytosol. UDP-N-acetylglucosamine-N-acetylmuramyl-(pentapeptide)pyrophosphoryl-undecaprenol N-acetylglucosamine transferase (EC 2.4.1.227), encoded by WP_009526437.1 or WP_009526949.1.
- Undecaprenyl-diphospho-N-acetylmuramoyl-(N-acetylglucosamine)-L-ala-D-glu-meso-2,6-diaminopimeloyl-D-ala-D-ala [cytosol] <=> Undecaprenyl-diphospho-N-acetylmuramoyl-(N-acetylglucosamine)-L-ala-D-glu-meso-2,6-diaminopimeloyl-D-ala-D-ala [extracellular space]. PBP substrate translocator, no gene assigned.
- Two linked disacharide pentapeptide murein units (uncrosslinked, middle of chain) + Undecaprenyl-diphospho-N-acetylmuramoyl-(N-acetylglucosamine)-L-ala-D-glu-meso-2,6-diaminopimeloyl-D-ala-D-ala => H+ + Three linked disacharide pentapeptide murein units (uncrosslinked, middle of chain) + Undecaprenyl diphosphate in the extracellular space. Murein polymerizing transglycosylase 2 (three linked units), encoded by WP_009526855.1.
- Three linked disacharide pentapeptide murein units (uncrosslinked, middle of chain) => 2 D-Alanine + Three disacharide linked murein units (pentapeptide crosslinked tetrapeptide (A2pm->D-ala) tetrapeptide corsslinked tetrapeptide (A2pm->D-ala)) (middle of chain) in the extracellular space. Murein crosslinking transpeptidase 1A:(A2pm->D-ala) (periplasm), encoded by WP_009526855.1 or WP_009527565.1.
- H2O + Three disacharide linked murein units (pentapeptide crosslinked tetrapeptide (A2pm->D-ala) tetrapeptide corsslinked tetrapeptide (A2pm->D-ala)) (middle of chain) => D-Alanine + Three disacharide linked murein units (tetrapeptide crosslinked tetrapeptide (A2pm->D-ala) & tetrapeptide corsslinked tetrapeptide (A2pm->D-ala)) (middle of chain) in the extracellular space. Murein D,D-carboxypeptidase (murein5px4px4p) (periplasm) (EC 3.4.16.4), encoded by WP_009526864.1.
- H2O + Undecaprenyl diphosphate => H+ + Phosphate + Undecaprenyl phosphate in the extracellular space. Undecaprenyl-diphosphatase (periplasm), encoded by WP_009528256.1.
- 2 Undecaprenyl-diphospho-N-acetylmuramoyl-(N-acetylglucosamine)-L-ala-D-glu-meso-2,6-diaminopimeloyl-D-ala-D-ala => 2 H+ + Two linked disacharide pentapeptide murein units (uncrosslinked, middle of chain) + 2 Undecaprenyl diphosphate in the extracellular space. Murein polymerizing transglycosylase, encoded by WP_009526855.1.
- Two linked disacharide pentapeptide murein units (uncrosslinked, middle of chain) => D-Alanine + Two disacharide linked murein units, pentapeptide crosslinked tetrapeptide (A2pm->D-ala) (middle of chain) in the extracellular space. Murein crosslinking transpeptidase 1A:(A2pm->D-ala) (periplasm), encoded by WP_009526855.1 or WP_009527565.1.
- H2O + Two disacharide linked murein units, pentapeptide crosslinked tetrapeptide (A2pm->D-ala) (middle of chain) => D-Alanine + Two disacharide linked murein units, tetrapeptide corsslinked tetrapeptide (A2pm->D-ala) (middle of chain) in the extracellular space. Murein D,D-carboxypeptidase (murein5px4p) (periplasm) (EC 3.4.16.4), encoded by WP_009526864.1.
- Two linked disacharide pentapeptide murein units (uncrosslinked, middle of chain) => D-Alanyl-D-alanine + Two disacharide linked murein units, pentapeptide corsslinked tripeptide (A2pm->A2pm) (middle of chain) in the extracellular space. Murein crosslinking transpeptidase 1B:(A2pm->A2pm) (periplasm), encoded by WP_009526855.1.
- H2O + Two linked disacharide pentapeptide murein units (uncrosslinked, middle of chain) => D-Alanine + Two linked disacharide pentapeptide and tetrapeptide murein units (uncrosslinked, middle of chain) in the extracellular space. Murein D,D-carboxypeptidase (murein5p5p) (periplasm) (EC 3.4.16.4), encoded by WP_009526864.1.
- H2O + Two linked disacharide pentapeptide and tetrapeptide murein units (uncrosslinked, middle of chain) => D-Alanine + Two linked disacharide tetrapeptide murein units (uncrosslinked, middle of chain) in the extracellular space. Murein D,D-carboxypeptidase (murein5p4p) (periplasm) (EC 3.4.16.4), encoded by WP_009526864.1.
- Decanoyl-CoA (n-C10:0CoA) + H2O => Coenzyme A + Decanoate (n-C10:0) + H+ in the cytosol. Fatty-acid-CoA thioesterase (decanoate) (EC 3.1.2.2), no gene assigned.
- H2O + Tetradecanoyl-CoA (n-C14:0CoA) => Coenzyme A + H+ + Tetradecanoate (n-C14:0) in the cytosol. Fatty-acid-CoA thioesterase (tetradecanoate) (EC 3.1.2.2), no gene assigned.
- ATP [cytosol] + Coenzyme A [cytosol] + Dodecanoate (n-C12:0) [periplasm] + H+ [periplasm] => AMP [cytosol] + Dodecanoyl-CoA (n-C12:0CoA) [cytosol] + H+ [cytosol] + Diphosphate [cytosol]. Fatty-acid-CoA ligase (dodecanoate transport via vectoral Co-A coupling), no gene assigned.
- ATP [cytosol] + Coenzyme A [cytosol] + H+ [periplasm] + Tetradecenoate (n-C14:1) [periplasm] => AMP [cytosol] + H+ [cytosol] + Diphosphate [cytosol] + Tetradecenoyl-CoA (n-C14:1CoA) [cytosol]. Fatty-acid-CoA ligase (tetradecenoate transport via vectoral Co-A coupling), no gene assigned.
- H2O + Tetradecenoyl-CoA (n-C14:1CoA) => Coenzyme A + H+ + Tetradecenoate (n-C14:1) in the cytosol. Fatty-acid-CoA thioesterase (tetradecenoate), no gene assigned.
- ATP [cytosol] + Coenzyme A [cytosol] + H+ [periplasm] + Hexadecenoate (n-C16:1) [periplasm] => AMP [cytosol] + H+ [cytosol] + Hexadecenoyl-CoA (n-C16:1CoA) [cytosol] + Diphosphate [cytosol]. Fatty-acid-CoA ligase (hexadecenoate transport via vectoral Co-A coupling), no gene assigned.
- H2O + Hexadecenoyl-CoA (n-C16:1CoA) => Coenzyme A + H+ + Hexadecenoate (n-C16:1) in the cytosol. Fatty-acid-CoA thioesterase (hexadecenoate), no gene assigned.
- ATP [cytosol] + Coenzyme A [cytosol] + H+ [periplasm] + Octadecanoate (n-C18:0) [periplasm] => AMP [cytosol] + H+ [cytosol] + Diphosphate [cytosol] + Stearoyl-CoA (n-C18:0CoA) [cytosol]. Fatty-acid-CoA ligase (octadecanoate transport via vectoral Co-A coupling), no gene assigned.
- Acetyl-CoA + D-Glucosamine 1-phosphate => N-Acetyl-D-glucosamine 1-phosphate + Coenzyme A + H+ in the cytosol. Glucosamine-1-phosphate N-acetyltransferase (EC 2.3.1.157), encoded by WP_009527036.1.
- N-Acetyl-D-glucosamine 1-phosphate + H+ + UTP => Diphosphate + UDP-N-acetyl-D-glucosamine in the cytosol. UDP-N-acetylglucosamine diphosphorylase (EC 2.7.7.23), encoded by WP_009527036.1.
- Phosphoenolpyruvate + UDP-N-acetyl-D-glucosamine => Phosphate + UDP-N-acetyl-3-O-(1-carboxyvinyl)-D-glucosamine in the cytosol. UDP-N-acetylglucosamine 1-carboxyvinyltransferase (EC 2.5.1.7), encoded by WP_009526611.1.
- H+ + Nicotinamide adenine dinucleotide phosphate - reduced + UDP-N-acetyl-3-O-(1-carboxyvinyl)-D-glucosamine => Nicotinamide adenine dinucleotide phosphate + UDP-N-acetylmuramate in the cytosol. UDP-N-acetylenolpyruvoylglucosamine reductase (EC 1.3.1.98), encoded by WP_009527335.1.
- L-Alanine + ATP + UDP-N-acetylmuramate => ADP + H+ + Phosphate + UDP-N-acetylmuramoyl-L-alanine in the cytosol. UDP-N-acetylmuramoyl-L-alanine synthetase (EC 6.3.2.8), encoded by WP_009526970.1.
- ATP + D-Glutamate + UDP-N-acetylmuramoyl-L-alanine => ADP + H+ + Phosphate + UDP-N-acetylmuramoyl-L-alanyl-D-glutamate in the cytosol. UDP-N-acetylmuramoyl-L-alanyl-D-glutamate synthetase (EC 6.3.2.9), encoded by WP_009528188.1.
- Meso-2,6-Diaminoheptanedioate + ATP + UDP-N-acetylmuramoyl-L-alanyl-D-glutamate => ADP + H+ + Phosphate + UDP-N-acetylmuramoyl-L-alanyl-D-gamma-glutamyl-meso-2,6-diaminopimelate in the cytosol. UDP-N-acetylmuramoyl-L-alanyl-D-glutamyl-meso-2,6-diaminopimelate synthetase (EC 6.3.2.13), encoded by WP_009527808.1 or WP_009528165.1.
- DTTP + D-Glucose 1-phosphate + H+ => DTDPglucose + Diphosphate in the cytosol. Glucose-1-phosphate thymidylyltransferase (EC 2.7.7.24), encoded by WP_009527312.1 or WP_009527313.1.
- DTDPglucose => DTDP-4-dehydro-6-deoxy-D-glucose + H2O in the cytosol. DTDPglucose 4,6-dehydratase (EC 4.2.1.46), encoded by WP_009526914.1 or WP_009527295.1 or WP_009527311.1.
- DTDP-4-dehydro-6-deoxy-D-glucose => DTDP-4-dehydro-6-deoxy-L-mannose in the cytosol. DTDP-4-dehydrorhamnose 3,5-epimerase (EC 5.1.3.13), encoded by WP_009527296.1.
- DTDP-4-dehydro-6-deoxy-L-mannose + H+ + Nicotinamide adenine dinucleotide phosphate - reduced => DTDP-L-rhamnose + Nicotinamide adenine dinucleotide phosphate in the cytosol. DTDP-4-dehydrorhamnose reductase (EC 1.1.1.133), encoded by WP_009527297.1.
- D-Glucose 1-phosphate + H+ + UTP => Diphosphate + UDPglucose in the cytosol. UTP-glucose-1-phosphate uridylyltransferase (irreversible) (EC 2.7.7.9), encoded by WP_009526766.1 or WP_009527402.1.
- D-Fructose 6-phosphate + L-Glutamine => D-Glucosamine 6-phosphate + L-Glutamate in the cytosol. Glutamine-fructose-6-phosphate transaminase (EC 2.6.1.16), encoded by WP_009527027.1.
- D-Glucosamine 1-phosphate <=> D-Glucosamine 6-phosphate in the cytosol. Phosphoglucosamine mutase (EC 5.4.2.10), encoded by WP_009525232.1.
- D-Glutamate <=> L-Glutamate in the cytosol. Glutamate racemase (EC 5.1.1.3), encoded by WP_009526891.1 or WP_009527007.1.
- H2O + Two linked disacharide pentapeptide and tripeptide murein units (uncrosslinked, middle of chain) => D-Alanine + Two linked disacharide tetrapeptide and tripeptide murein units (uncrosslinked, middle of chain) in the extracellular space. Murein D,D-carboxypeptidase (murein5p3p) (periplasm) (EC 3.4.16.4), encoded by WP_009526864.1.
- H2O + Undecaprenyl diphosphate => H+ + Phosphate + Undecaprenyl phosphate in the cytosol. Undecaprenyl-diphosphatase, encoded by WP_009528256.1.
- GDP-D-mannose + H2O => GMP + 2 H+ + D-Mannose 1-phosphate in the cytosol. GDP-mannose phyrophosphatase (EC 3.6.1.21), no gene assigned.
- GDP + H+ + D-Mannose 1-phosphate => GDP-D-mannose + Phosphate in the cytosol. Mannose-1-phosphate guanylyltransferase (GDP) (EC 2.7.7.22), encoded by WP_009527303.1.

Subsystem: Cell Envelope Biosynthesis